Terpenoid backbone biosynthesis in Kluyveromyces marxianus
Subsystem of ecModel_batch_curated (Yeast-Species-GEMs, ec_Kluyveromyces_marxianus_GEM), a genome-scale metabolic model of Kluyveromyces marxianus. It holds 84 reactions and 14 genes.

1. trans-pentaprenyltranstransferase (r_1047), EC 2.5.1.-
   isopentenyl diphosphate + pentaprenyl diphosphate -> diphosphate + hexaprenyl diphosphate  (mitochondrion)
   Genes: COQ1 [W0TDI0_KLUMD]

2. acetyl-CoA C-acetyltransferase (r_0103), EC 2.3.1.9
   2 acetyl-CoA -> acetoacetyl-CoA + CoA  (cytoplasm)
   Genes: ERG10 [W0THR7_KLUMD]

3. acetyl-CoA C-acetyltransferase (reversible) (r_0103_REV), EC 2.3.1.9
   acetoacetyl-CoA + CoA -> 2 acetyl-CoA  (cytoplasm)
   Genes: ERG10 [W0THR7_KLUMD]

4. hydroxymethylglutaryl CoA synthase (No1) (r_0559No1)
   acetoacetyl-CoA + acetyl-CoA + H2O + 8.33334e-06 prot_W0TFZ8 -> 3-hydroxy-3-methylglutaryl-CoA + CoA + H+  (cytoplasm)
   Genes: ERG13 [W0TFZ8_KLUMD]

5. hydroxymethylglutaryl CoA reductase (No1) (r_0558No1)
   3-hydroxy-3-methylglutaryl-CoA + 2 H+ + 2 NADPH + 1.15741e-05 prot_W0TEE1 -> (R)-mevalonate + CoA + 2 NADP(+)  (cytoplasm)
   Genes: HMG1 [W0TEE1_KLUMD]

6. mevalonate kinase (atp) (No1) (r_0735No1)
   (R)-mevalonate + ATP + 1.2684e-05 prot_W0T9Z2 -> (R)-5-phosphomevalonic acid + ADP + H+  (cytoplasm)
   Genes: ERG12 [W0T9Z2_KLUMD]

7. phosphomevalonate kinase (No1) (r_0904No1)
   (R)-5-phosphomevalonic acid + ATP + 8.1699e-05 prot_W0T3G4 -> (R)-5-diphosphomevalonic acid + ADP  (cytoplasm)
   Genes: ERG8 [W0T3G4_KLUMD]

8. mevalonate pyrophoshate decarboxylase (No1) (r_0739No1)
   (R)-5-diphosphomevalonic acid + ATP + 5.6689e-05 prot_W0T9D3 -> ADP + CO2 + isopentenyl diphosphate + phosphate  (cytoplasm)
   Genes: MVD1 [W0T9D3_KLUMD]

9. dimethylallyltranstransferase (r_0355), EC 2.5.1.1, 2.5.1.10
   isopentenyl diphosphate + prenyl diphosphate(3-) -> diphosphate + geranyl diphosphate  (cytoplasm)
   Genes: ERG20 [W0T5C0_KLUMD]

10. geranyltranstransferase (r_0462), EC 2.5.1.1, 2.5.1.10
   geranyl diphosphate + isopentenyl diphosphate -> farnesyl diphosphate + diphosphate  (cytoplasm)
   Genes: ERG20 [W0T5C0_KLUMD]

11. farnesyltranstransferase (r_0373), EC 2.5.1.-, 2.5.1.1, 2.5.1.10, 2.5.1.29
   farnesyl diphosphate + isopentenyl diphosphate -> geranylgeranyl diphosphate + diphosphate  (cytoplasm)
   Genes: BTS1 [W0T8G7_KLUMD]

12. isopentenyl-diphosphate D-isomerase (r_0667), EC 5.3.3.2
   isopentenyl diphosphate -> prenyl diphosphate(3-)  (cytoplasm)
   Genes: IDI1 [W0TB79_KLUMD]

13. isopentenyl-diphosphate D-isomerase (reversible) (r_0667_REV), EC 5.3.3.2
   prenyl diphosphate(3-) -> isopentenyl diphosphate  (cytoplasm)
   Genes: IDI1 [W0TB79_KLUMD]

14. mevalonate kinase (ctp) (No1) (r_0736No1)
   (R)-mevalonate + CTP + 1.2684e-05 prot_W0T9Z2 -> (R)-5-phosphomevalonic acid + CDP + H+  (cytoplasm)
   Genes: ERG12 [W0T9Z2_KLUMD]

15. mevalonate kinase (gtp) (No1) (r_0737No1)
   (R)-mevalonate + GTP + 1.2684e-05 prot_W0T9Z2 -> (R)-5-phosphomevalonic acid + GDP + H+  (cytoplasm)
   Genes: ERG12 [W0T9Z2_KLUMD]

16. mevalonate kinase (UTP) (No1) (r_0738No1)
   (R)-mevalonate + UTP + 1.2684e-05 prot_W0T9Z2 -> (R)-5-phosphomevalonic acid + H+ + UDP  (cytoplasm)
   Genes: ERG12 [W0T9Z2_KLUMD]

17. acetyl-CoA C-acetyltransferase (r_0104), EC 2.3.1.9
   2 acetyl-CoA -> acetoacetyl-CoA + CoA  (mitochondrion)
   Genes: ERG10 [W0THR7_KLUMD]

18. acetyl-CoA C-acetyltransferase (reversible) (r_0104_REV), EC 2.3.1.9
   acetoacetyl-CoA + CoA -> 2 acetyl-CoA  (mitochondrion)
   Genes: ERG10 [W0THR7_KLUMD]

19. hydroxymethylglutaryl CoA synthase (No1) (r_0560No1)
   acetoacetyl-CoA [mitochondrion] + acetyl-CoA [mitochondrion] + H2O [mitochondrion] + 8.33334e-06 prot_W0TFZ8 [cytoplasm] -> 3-hydroxy-3-methylglutaryl-CoA [mitochondrion] + CoA [mitochondrion] + H+ [mitochondrion]
   Genes: ERG13 [W0TFZ8_KLUMD]

20. CAAX farnesyltransferase (r_0249), EC 2.5.1.58
   4-hydroxybenzoate + nonaprenyl diphosphate -> diphosphate + 2 H+ + nonaprenyl 4-hydroxybenzoate  (cytoplasm)
   Genes: RAM1 [W0T732_KLUMD] and RAM2 [W0TF58_KLUMD]

21. CAAX farnesyltransferase (reversible) (r_0249_REV), EC 2.5.1.58
   diphosphate + 2 H+ + nonaprenyl 4-hydroxybenzoate -> 4-hydroxybenzoate + nonaprenyl diphosphate  (cytoplasm)
   Genes: RAM1 [W0T732_KLUMD] and RAM2 [W0TF58_KLUMD]

22. cis-prenyltransferase step 01 (arm) (arm_r_0281)
   farnesyl diphosphate + isopentenyl diphosphate -> pmet_r_0281  (lipid particle)
   Genes: RER2 [W0TF31_KLUMD] or SRT1 [W0T6Z6_KLUMD]

23. cis-prenyltransferase step 01 (No1) (r_0281No1)
   pmet_r_0281 [lipid particle] + 8.4175e-05 prot_W0TF31 [cytoplasm] -> diphosphate [lipid particle] + geranylgeranyl diphosphate [lipid particle]
   Genes: RER2 [W0TF31_KLUMD]

24. cis-prenyltransferase step 02 (arm) (arm_r_0282)
   geranylgeranyl diphosphate + isopentenyl diphosphate -> pmet_r_0282  (lipid particle)
   Genes: RER2 [W0TF31_KLUMD] or SRT1 [W0T6Z6_KLUMD]

25. cis-prenyltransferase step 02 (No1) (r_0282No1)
   0.00081699 prot_W0TF31 [cytoplasm] + pmet_r_0282 [lipid particle] -> diphosphate [lipid particle] + pentaprenyl diphosphate [lipid particle]
   Genes: RER2 [W0TF31_KLUMD]

26. cis-prenyltransferase step 03 (arm) (arm_r_0283)
   isopentenyl diphosphate + pentaprenyl diphosphate -> pmet_r_0283  (lipid particle)
   Genes: RER2 [W0TF31_KLUMD] or SRT1 [W0T6Z6_KLUMD]

27. cis-prenyltransferase step 03 (No1) (r_0283No1)
   0.0075075 prot_W0TF31 [cytoplasm] + pmet_r_0283 [lipid particle] -> diphosphate [lipid particle] + hexaprenyl diphosphate [lipid particle]
   Genes: RER2 [W0TF31_KLUMD]

28. cis-prenyltransferase step 04 (arm) (arm_r_0284)
   hexaprenyl diphosphate + isopentenyl diphosphate -> pmet_r_0284  (lipid particle)
   Genes: RER2 [W0TF31_KLUMD] or SRT1 [W0T6Z6_KLUMD]

29. cis-prenyltransferase step 04 (No1) (r_0284No1)
   0.0075075 prot_W0TF31 [cytoplasm] + pmet_r_0284 [lipid particle] -> diphosphate [lipid particle] + heptaprenyl diphosphate [lipid particle]
   Genes: RER2 [W0TF31_KLUMD]

30. cis-prenyltransferase step 05 (arm) (arm_r_0285)
   heptaprenyl diphosphate + isopentenyl diphosphate -> pmet_r_0285  (lipid particle)
   Genes: RER2 [W0TF31_KLUMD] or SRT1 [W0T6Z6_KLUMD]

31. cis-prenyltransferase step 05 (No1) (r_0285No1)
   0.0075075 prot_W0TF31 [cytoplasm] + pmet_r_0285 [lipid particle] -> diphosphate [lipid particle] + octaprenyl diphosphate [lipid particle]
   Genes: RER2 [W0TF31_KLUMD]

32. cis-prenyltransferase step 06 (arm) (arm_r_0286)
   isopentenyl diphosphate + octaprenyl diphosphate -> pmet_r_0286  (lipid particle)
   Genes: RER2 [W0TF31_KLUMD] or SRT1 [W0T6Z6_KLUMD]

33. cis-prenyltransferase step 06 (No1) (r_0286No1)
   0.0075075 prot_W0TF31 [cytoplasm] + pmet_r_0286 [lipid particle] -> diphosphate [lipid particle] + nonaprenyl diphosphate [lipid particle]
   Genes: RER2 [W0TF31_KLUMD]

34. cis-prenyltransferase step 07 (arm) (arm_r_0287)
   isopentenyl diphosphate + nonaprenyl diphosphate -> pmet_r_0287  (lipid particle)
   Genes: RER2 [W0TF31_KLUMD] or SRT1 [W0T6Z6_KLUMD]

35. cis-prenyltransferase step 07 (No1) (r_0287No1)
   0.0075075 prot_W0TF31 [cytoplasm] + pmet_r_0287 [lipid particle] -> decaprenyl diphosphate [lipid particle] + diphosphate [lipid particle]
   Genes: RER2 [W0TF31_KLUMD]

36. cis-prenyltransferase step 08 (arm) (arm_r_0288)
   decaprenyl diphosphate + isopentenyl diphosphate -> pmet_r_0288  (lipid particle)
   Genes: RER2 [W0TF31_KLUMD] or SRT1 [W0T6Z6_KLUMD]

37. cis-prenyltransferase step 08 (No1) (r_0288No1)
   0.0075075 prot_W0TF31 [cytoplasm] + pmet_r_0288 [lipid particle] -> diphosphate [lipid particle] + undecaprenyl diphosphate [lipid particle]
   Genes: RER2 [W0TF31_KLUMD]

38. cis-prenyltransferase step 09 (arm) (arm_r_0289)
   isopentenyl diphosphate + undecaprenyl diphosphate -> pmet_r_0289  (lipid particle)
   Genes: RER2 [W0TF31_KLUMD] or SRT1 [W0T6Z6_KLUMD]

39. cis-prenyltransferase step 09 (No1) (r_0289No1)
   0.0075075 prot_W0TF31 [cytoplasm] + pmet_r_0289 [lipid particle] -> diphosphate [lipid particle] + dodecaprenyl diphosphate [lipid particle]
   Genes: RER2 [W0TF31_KLUMD]

40. cis-prenyltransferase step 10 (arm) (arm_r_0290)
   dodecaprenyl diphosphate + isopentenyl diphosphate -> pmet_r_0290  (lipid particle)
   Genes: RER2 [W0TF31_KLUMD] or SRT1 [W0T6Z6_KLUMD]

41. cis-prenyltransferase step 10 (No1) (r_0290No1)
   0.0075075 prot_W0TF31 [cytoplasm] + pmet_r_0290 [lipid particle] -> diphosphate [lipid particle] + tridecaprenyl diphosphate [lipid particle]
   Genes: RER2 [W0TF31_KLUMD]

42. cis-prenyltransferase step 11 (arm) (arm_r_0291)
   isopentenyl diphosphate + tridecaprenyl diphosphate -> pmet_r_0291  (lipid particle)
   Genes: RER2 [W0TF31_KLUMD] or SRT1 [W0T6Z6_KLUMD]

43. cis-prenyltransferase step 11 (No1) (r_0291No1)
   0.0075075 prot_W0TF31 [cytoplasm] + pmet_r_0291 [lipid particle] -> diphosphate [lipid particle] + tetradecaprenyl diphosphate [lipid particle]
   Genes: RER2 [W0TF31_KLUMD]

44. cis-prenyltransferase step 12 (arm) (arm_r_0292)
   isopentenyl diphosphate + tetradecaprenyl diphosphate -> pmet_r_0292  (lipid particle)
   Genes: RER2 [W0TF31_KLUMD] or SRT1 [W0T6Z6_KLUMD]

45. cis-prenyltransferase step 12 (No1) (r_0292No1)
   0.0075075 prot_W0TF31 [cytoplasm] + pmet_r_0292 [lipid particle] -> diphosphate [lipid particle] + pentadecaprenyl diphosphate [lipid particle]
   Genes: RER2 [W0TF31_KLUMD]

46. cis-prenyltransferase step 13 (arm) (arm_r_0293)
   isopentenyl diphosphate + pentadecaprenyl diphosphate -> pmet_r_0293  (lipid particle)
   Genes: RER2 [W0TF31_KLUMD] or SRT1 [W0T6Z6_KLUMD]

47. cis-prenyltransferase step 13 (No1) (r_0293No1)
   0.0075075 prot_W0TF31 [cytoplasm] + pmet_r_0293 [lipid particle] -> diphosphate [lipid particle] + hexadecaprenyl diphosphate [lipid particle]
   Genes: RER2 [W0TF31_KLUMD]

48. cis-prenyltransferase step 14 (arm) (arm_r_0294)
   hexadecaprenyl diphosphate + isopentenyl diphosphate -> pmet_r_0294  (lipid particle)
   Genes: RER2 [W0TF31_KLUMD] or SRT1 [W0T6Z6_KLUMD]

49. cis-prenyltransferase step 14 (No1) (r_0294No1)
   0.0075075 prot_W0TF31 [cytoplasm] + pmet_r_0294 [lipid particle] -> diphosphate [lipid particle] + heptadecaprenyl diphosphate [lipid particle]
   Genes: RER2 [W0TF31_KLUMD]

50. cis-prenyltransferase step 15 (arm) (arm_r_0295)
   heptadecaprenyl diphosphate + isopentenyl diphosphate -> pmet_r_0295  (lipid particle)
   Genes: RER2 [W0TF31_KLUMD] or SRT1 [W0T6Z6_KLUMD]

51. cis-prenyltransferase step 15 (No1) (r_0295No1)
   0.0075075 prot_W0TF31 [cytoplasm] + pmet_r_0295 [lipid particle] -> diphosphate [lipid particle] + octadecaprenyl diphosphate [lipid particle]
   Genes: RER2 [W0TF31_KLUMD]

52. cis-prenyltransferase step 16 (arm) (arm_r_0296)
   isopentenyl diphosphate + octadecaprenyl diphosphate -> pmet_r_0296  (lipid particle)
   Genes: RER2 [W0TF31_KLUMD] or SRT1 [W0T6Z6_KLUMD]

53. cis-prenyltransferase step 16 (No1) (r_0296No1)
   0.0075075 prot_W0TF31 [cytoplasm] + pmet_r_0296 [lipid particle] -> diphosphate [lipid particle] + nonadecaprenyl diphosphate [lipid particle]
   Genes: RER2 [W0TF31_KLUMD]

54. cis-prenyltransferase step 17 (arm) (arm_r_0297)
   isopentenyl diphosphate + nonadecaprenyl diphosphate -> pmet_r_0297  (lipid particle)
   Genes: RER2 [W0TF31_KLUMD] or SRT1 [W0T6Z6_KLUMD]

55. cis-prenyltransferase step 17 (No1) (r_0297No1)
   0.0075075 prot_W0TF31 [cytoplasm] + pmet_r_0297 [lipid particle] -> diphosphate [lipid particle] + icosaprenyl diphosphate [lipid particle]
   Genes: RER2 [W0TF31_KLUMD]

56. cis-prenyltransferase step 18 (arm) (arm_r_0298)
   icosaprenyl diphosphate + isopentenyl diphosphate -> pmet_r_0298  (lipid particle)
   Genes: RER2 [W0TF31_KLUMD] or SRT1 [W0T6Z6_KLUMD]

57. cis-prenyltransferase step 18 (No1) (r_0298No1)
   0.0075075 prot_W0TF31 [cytoplasm] + pmet_r_0298 [lipid particle] -> diphosphate [lipid particle] + henicosaprenyl diphosphate [lipid particle]
   Genes: RER2 [W0TF31_KLUMD]

58. cis-prenyltransferase step 19 (arm) (arm_r_0299)
   henicosaprenyl diphosphate + isopentenyl diphosphate -> pmet_r_0299  (lipid particle)
   Genes: RER2 [W0TF31_KLUMD] or SRT1 [W0T6Z6_KLUMD]

59. cis-prenyltransferase step 19 (No1) (r_0299No1)
   0.0075075 prot_W0TF31 [cytoplasm] + pmet_r_0299 [lipid particle] -> diphosphate [lipid particle] + docosaprenyl diphosphate [lipid particle]
   Genes: RER2 [W0TF31_KLUMD]

60. cis-prenyltransferase step 19 (No2) (r_0299No2)
   0.0075075 prot_W0T6Z6 [cytoplasm] + pmet_r_0299 [lipid particle] -> diphosphate [lipid particle] + docosaprenyl diphosphate [lipid particle]
   Genes: SRT1 [W0T6Z6_KLUMD]

61. cis-prenyltransferase step 18 (No2) (r_0298No2)
   0.0075075 prot_W0T6Z6 [cytoplasm] + pmet_r_0298 [lipid particle] -> diphosphate [lipid particle] + henicosaprenyl diphosphate [lipid particle]
   Genes: SRT1 [W0T6Z6_KLUMD]

62. cis-prenyltransferase step 17 (No2) (r_0297No2)
   0.0075075 prot_W0T6Z6 [cytoplasm] + pmet_r_0297 [lipid particle] -> diphosphate [lipid particle] + icosaprenyl diphosphate [lipid particle]
   Genes: SRT1 [W0T6Z6_KLUMD]

63. cis-prenyltransferase step 16 (No2) (r_0296No2)
   0.0075075 prot_W0T6Z6 [cytoplasm] + pmet_r_0296 [lipid particle] -> diphosphate [lipid particle] + nonadecaprenyl diphosphate [lipid particle]
   Genes: SRT1 [W0T6Z6_KLUMD]

64. cis-prenyltransferase step 15 (reversible) (arm) (arm_r_0295_REV)
   diphosphate + octadecaprenyl diphosphate -> pmet_r_0295_REV  (lipid particle)
   Genes: RER2 [W0TF31_KLUMD] or SRT1 [W0T6Z6_KLUMD]

65. cis-prenyltransferase step 15 (reversible) (No1) (r_0295_REVNo1)
   8.4175e-05 prot_W0TF31 [cytoplasm] + pmet_r_0295_REV [lipid particle] -> heptadecaprenyl diphosphate [lipid particle] + isopentenyl diphosphate [lipid particle]
   Genes: RER2 [W0TF31_KLUMD]

66. cis-prenyltransferase step 14 (reversible) (arm) (arm_r_0294_REV)
   diphosphate + heptadecaprenyl diphosphate -> pmet_r_0294_REV  (lipid particle)
   Genes: RER2 [W0TF31_KLUMD] or SRT1 [W0T6Z6_KLUMD]

67. cis-prenyltransferase step 14 (reversible) (No1) (r_0294_REVNo1)
   8.4175e-05 prot_W0TF31 [cytoplasm] + pmet_r_0294_REV [lipid particle] -> hexadecaprenyl diphosphate [lipid particle] + isopentenyl diphosphate [lipid particle]
   Genes: RER2 [W0TF31_KLUMD]

68. cis-prenyltransferase step 14 (reversible) (No2) (r_0294_REVNo2)
   8.4175e-05 prot_W0T6Z6 [cytoplasm] + pmet_r_0294_REV [lipid particle] -> hexadecaprenyl diphosphate [lipid particle] + isopentenyl diphosphate [lipid particle]
   Genes: SRT1 [W0T6Z6_KLUMD]

69. cis-prenyltransferase step 15 (reversible) (No2) (r_0295_REVNo2)
   8.4175e-05 prot_W0T6Z6 [cytoplasm] + pmet_r_0295_REV [lipid particle] -> heptadecaprenyl diphosphate [lipid particle] + isopentenyl diphosphate [lipid particle]
   Genes: SRT1 [W0T6Z6_KLUMD]

70. cis-prenyltransferase step 15 (No2) (r_0295No2)
   0.0075075 prot_W0T6Z6 [cytoplasm] + pmet_r_0295 [lipid particle] -> diphosphate [lipid particle] + octadecaprenyl diphosphate [lipid particle]
   Genes: SRT1 [W0T6Z6_KLUMD]

71. cis-prenyltransferase step 14 (No2) (r_0294No2)
   0.0075075 prot_W0T6Z6 [cytoplasm] + pmet_r_0294 [lipid particle] -> diphosphate [lipid particle] + heptadecaprenyl diphosphate [lipid particle]
   Genes: SRT1 [W0T6Z6_KLUMD]

72. cis-prenyltransferase step 13 (No2) (r_0293No2)
   0.0075075 prot_W0T6Z6 [cytoplasm] + pmet_r_0293 [lipid particle] -> diphosphate [lipid particle] + hexadecaprenyl diphosphate [lipid particle]
   Genes: SRT1 [W0T6Z6_KLUMD]

73. cis-prenyltransferase step 12 (No2) (r_0292No2)
   0.0075075 prot_W0T6Z6 [cytoplasm] + pmet_r_0292 [lipid particle] -> diphosphate [lipid particle] + pentadecaprenyl diphosphate [lipid particle]
   Genes: SRT1 [W0T6Z6_KLUMD]

74. cis-prenyltransferase step 11 (No2) (r_0291No2)
   0.0075075 prot_W0T6Z6 [cytoplasm] + pmet_r_0291 [lipid particle] -> diphosphate [lipid particle] + tetradecaprenyl diphosphate [lipid particle]
   Genes: SRT1 [W0T6Z6_KLUMD]

75. cis-prenyltransferase step 10 (No2) (r_0290No2)
   0.0075075 prot_W0T6Z6 [cytoplasm] + pmet_r_0290 [lipid particle] -> diphosphate [lipid particle] + tridecaprenyl diphosphate [lipid particle]
   Genes: SRT1 [W0T6Z6_KLUMD]

76. cis-prenyltransferase step 09 (No2) (r_0289No2)
   0.0075075 prot_W0T6Z6 [cytoplasm] + pmet_r_0289 [lipid particle] -> diphosphate [lipid particle] + dodecaprenyl diphosphate [lipid particle]
   Genes: SRT1 [W0T6Z6_KLUMD]

77. cis-prenyltransferase step 08 (No2) (r_0288No2)
   0.0075075 prot_W0T6Z6 [cytoplasm] + pmet_r_0288 [lipid particle] -> diphosphate [lipid particle] + undecaprenyl diphosphate [lipid particle]
   Genes: SRT1 [W0T6Z6_KLUMD]

78. cis-prenyltransferase step 07 (No2) (r_0287No2)
   0.0075075 prot_W0T6Z6 [cytoplasm] + pmet_r_0287 [lipid particle] -> decaprenyl diphosphate [lipid particle] + diphosphate [lipid particle]
   Genes: SRT1 [W0T6Z6_KLUMD]

79. cis-prenyltransferase step 06 (No2) (r_0286No2)
   0.0075075 prot_W0T6Z6 [cytoplasm] + pmet_r_0286 [lipid particle] -> diphosphate [lipid particle] + nonaprenyl diphosphate [lipid particle]
   Genes: SRT1 [W0T6Z6_KLUMD]

80. cis-prenyltransferase step 05 (No2) (r_0285No2)
   0.0075075 prot_W0T6Z6 [cytoplasm] + pmet_r_0285 [lipid particle] -> diphosphate [lipid particle] + octaprenyl diphosphate [lipid particle]
   Genes: SRT1 [W0T6Z6_KLUMD]

81. cis-prenyltransferase step 04 (No2) (r_0284No2)
   0.0075075 prot_W0T6Z6 [cytoplasm] + pmet_r_0284 [lipid particle] -> diphosphate [lipid particle] + heptaprenyl diphosphate [lipid particle]
   Genes: SRT1 [W0T6Z6_KLUMD]

82. cis-prenyltransferase step 03 (No2) (r_0283No2)
   0.0075075 prot_W0T6Z6 [cytoplasm] + pmet_r_0283 [lipid particle] -> diphosphate [lipid particle] + hexaprenyl diphosphate [lipid particle]
   Genes: SRT1 [W0T6Z6_KLUMD]

83. cis-prenyltransferase step 02 (No2) (r_0282No2)
   0.00081699 prot_W0T6Z6 [cytoplasm] + pmet_r_0282 [lipid particle] -> diphosphate [lipid particle] + pentaprenyl diphosphate [lipid particle]
   Genes: SRT1 [W0T6Z6_KLUMD]

84. cis-prenyltransferase step 01 (No2) (r_0281No2)
   pmet_r_0281 [lipid particle] + 8.4175e-05 prot_W0T6Z6 [cytoplasm] -> diphosphate [lipid particle] + geranylgeranyl diphosphate [lipid particle]
   Genes: SRT1 [W0T6Z6_KLUMD]